Organism: Mangrovimonas yunxiaonensis. Proteins placed by automatic annotation (unreviewed entries).

Sub-pathway: CoA from (R)-pantothenate
Step 1 of 5: pantothenate kinase (EC 2.7.1.33). Genes: coaX (IA57_07270, A0A084TLN4)
  (R)-pantothenate + ATP = (R)-4'-phosphopantothenate + ADP + H(+) [RHEA:16373]
Step 3 of 5: phosphopantothenoylcysteine decarboxylase (EC 4.1.1.36); phosphopantothenate--cysteine ligase (CTP) (EC 6.3.2.5). Genes: coaBC (IA57_00435, A0A084TN58)
  N-[(R)-4-phosphopantothenoyl]-L-cysteine + H(+) = (R)-4'-phosphopantetheine + CO2 [RHEA:16793]
  (R)-4'-phosphopantothenate + L-cysteine + CTP = N-[(R)-4-phosphopantothenoyl]-L-cysteine + CMP + diphosphate + H(+) [RHEA:19397]
Step 4 of 5: pantetheine-phosphate adenylyltransferase (EC 2.7.7.3). Genes: coaD (IA57_01450, A0A084TNP3)
  (R)-4'-phosphopantetheine + ATP + H(+) = 3'-dephospho-CoA + diphosphate [RHEA:19801]
Step 5 of 5: dephospho-CoA kinase (EC 2.7.1.24). Genes: coaE (IA57_00395, A0A084TN50)
  3'-dephospho-CoA + ATP = ADP + CoA + H(+) [RHEA:18245]

Pathway: coenzyme A biosynthesis (cofactor biosynthesis) in Mangrovimonas yunxiaonensis.
